Organism: Parastrongyloides trichosuri. Proteins placed by automatic annotation (unreviewed entries).

Member: carnitine O-palmitoyltransferase (EC 2.3.1.21). Genes: A0A0N5A3Y6
  (R)-carnitine + hexadecanoyl-CoA = O-hexadecanoyl-(R)-carnitine + CoA [RHEA:12661]
  4,8-dimethylnonanoyl-CoA + (R)-carnitine = O-4,8-dimethylnonanoyl-(R)-carnitine + CoA [RHEA:44860]
Member: enoyl-CoA hydratase (EC 4.2.1.17); 3-hydroxyacyl-CoA dehydrogenase (EC 1.1.1.35); long-chain-3-hydroxyacyl-CoA dehydrogenase (EC 1.1.1.211). Genes: A0A0N4ZF08
  a (3S)-3-hydroxyacyl-CoA = a (2E)-enoyl-CoA + H2O [RHEA:16105]
  a (3S)-3-hydroxyacyl-CoA + NAD(+) = a 3-oxoacyl-CoA + NADH + H(+) [RHEA:22432]
  a 4-saturated-(3S)-3-hydroxyacyl-CoA = a (3E)-enoyl-CoA + H2O [RHEA:20724]
  (3S)-hydroxyhexadecanoyl-CoA + NAD(+) = 3-oxohexadecanoyl-CoA + NADH + H(+) [RHEA:31159]
  (3S)-hydroxydecanoyl-CoA + NAD(+) = 3-oxodecanoyl-CoA + NADH + H(+) [RHEA:31187]
  (3S)-hydroxyoctanoyl-CoA + NAD(+) = 3-oxooctanoyl-CoA + NADH + H(+) [RHEA:31195]
  (3S)-hydroxyhexadecanoyl-CoA = (2E)-hexadecenoyl-CoA + H2O [RHEA:31163]
  (3S)-hydroxyoctanoyl-CoA = (2E)-octenoyl-CoA + H2O [RHEA:31199]
  (3S)-hydroxytetradecanoyl-CoA + NAD(+) = 3-oxotetradecanoyl-CoA + NADH + H(+) [RHEA:31167]
  (3S)-3-hydroxydodecanoyl-CoA = (2E)-dodecenoyl-CoA + H2O [RHEA:31075]
  (3S)-3-hydroxydodecanoyl-CoA + NAD(+) = 3-oxododecanoyl-CoA + NADH + H(+) [RHEA:31179]
  1'-[1,2-di-(9Z,12Z-octadecadienoyl)-sn-glycero-3-phospho]-3'-[1-(9Z,12Z-octadecadienoyl)-sn-glycero-3-phospho]-glycerol + hexadecanoyl-CoA = 1'-[1,2-di-(9Z,12Z-octadecadienoyl)-sn-glycero-3-phospho]-3'-[1-(9Z,12Z-octadecadienoyl)-2-hexadecanoyl-sn-glycero-3-phospho]-glycerol + CoA [RHEA:43680]
  1'-[1,2-di-(9Z,12Z-octadecadienoyl)-sn-glycero-3-phospho]-3'-[1-(9Z,12Z-octadecadienoyl)-sn-glycero-3-phospho]-glycerol + (9Z,12Z)-octadecadienoyl-CoA = 1',3'-bis-[1,2-di-(9Z,12Z-octadecadienoyl)-sn-glycero-3-phospho]-glycerol + CoA [RHEA:43672]
  a long-chain (3S)-3-hydroxy fatty acyl-CoA + NAD(+) = a long-chain 3-oxo-fatty acyl-CoA + NADH + H(+) [RHEA:52656]
  1'-[1,2-di-(9Z,12Z-octadecadienoyl)-sn-glycero-3-phospho]-3'-[1-(9Z,12Z-octadecadienoyl)-sn-glycero-3-phospho]-glycerol + (9Z)-octadecenoyl-CoA = 1'-[1,2-di-(9Z,12Z-octadecadienoyl)-sn-glycero-3-phospho]-3'-[1-(9Z,12Z-octadecadienoyl)-2-(9Z-octadecenoyl)-sn-glycero-3-phospho]-glycerol + CoA [RHEA:43676]
Member: 3-hydroxyacyl-CoA dehydrogenase (EC 1.1.1.35). Genes: A0A0N5A289
  a (3S)-3-hydroxyacyl-CoA + NAD(+) = a 3-oxoacyl-CoA + NADH + H(+) [RHEA:22432]
  (3S)-hydroxyhexadecanoyl-CoA + NAD(+) = 3-oxohexadecanoyl-CoA + NADH + H(+) [RHEA:31159]
  (3S)-hydroxydecanoyl-CoA + NAD(+) = 3-oxodecanoyl-CoA + NADH + H(+) [RHEA:31187]
  (3S)-hydroxyhexadecanoyl-CoA = (2E)-hexadecenoyl-CoA + H2O [RHEA:31163]
Member. Genes: A0A0N5A0I5
  4,8-dimethylnonanoyl-CoA + (R)-carnitine = O-4,8-dimethylnonanoyl-(R)-carnitine + CoA [RHEA:44860]
Member. Genes: A0A0N4ZHS5
  (3E,5Z,8Z,11Z,14Z)-eicosapentaenoyl-CoA = (2E,4E,8Z,11Z,14Z)-eicosapentaenoyl-CoA [RHEA:45224]
  (3E,5Z)-octadienoyl-CoA = (2E,4E)-octadienoyl-CoA [RHEA:45244]
Member. Genes: A0A0N4ZXS2
  (3E,5Z)-octadienoyl-CoA = (2E,4E)-octadienoyl-CoA [RHEA:45244]
  (3E,5Z,8Z,11Z,14Z)-eicosapentaenoyl-CoA = (2E,4E,8Z,11Z,14Z)-eicosapentaenoyl-CoA [RHEA:45224]
Other members. Genes: A0A0N4ZKB9

Pathway: fatty acid beta-oxidation (lipid metabolism) in Parastrongyloides trichosuri.
